1-deoxy-D-xylulose 5-phosphate biosynthesis in Sulfuriroseicoccus oceanibius

Class: Metabolic intermediate biosynthesis. Proteins placed by automatic annotation (unreviewed entries).

Sub-pathway: 1-deoxy-D-xylulose 5-phosphate from D-glyceraldehyde 3-phosphate and pyruvate
Step 1 of 1: 1-deoxy-D-xylulose-5-phosphate synthase (EC 2.2.1.7). Genes: dxs (G3M56_002925, A0A6B3LCD2)
  D-glyceraldehyde 3-phosphate + pyruvate + H(+) = 1-deoxy-D-xylulose 5-phosphate + CO2 [RHEA:12605]
